8030 (GEMsforTrophicLevels): Pentose and glucuronate interconversions
Organism: Salmo salar
19 reactions and 30 genes.

reaction | equation | compartment | EC | gene rule | PMID
HMR_4595 | ADP + D-xylulose-5-phosphate + H+ ⇌ ATP + D-xylulose | cytosol | 2.7.1.17 | xylb | -
R01432: D-xylose aldose-ketose-isomerase | D-xylose ⇌ D-xylulose | cytosol | 5.3.1.5 | - | -
HMR_8341 | H+ + L-arabinose + NADPH → L-arabitol + NADP+ | cytosol | 1.1.1.21, 1.1.1.2 | LOC106609240 or LOC106609239 or dkga or zgc:56622 or LOC106584055 or LOC106560437 or LOC106576053 or LOC106576054 | -
HMR_8342 | H+ + L-xylulose + NADH ⇌ L-arabitol + NAD+ | cytosol | - | - | -
HMR_8344 | glucuronate + H+ + NADPH ⇌ L-gulonate + NADP+ | endoplasmic reticulum | - | LOC106584055 or LOC106560437 | -
HMR_8352 | 3-dehydro-L-gulonate + H+ + NADH ⇌ L-gulonate + NAD+ | cytosol | - | cryl1 or ENSSSAG00000062893 | -
HMR_6537 | glucuronate + H+ + NADPH ⇌ L-gulonate + NADP+ | cytosol | 1.1.1.2 | LOC106584055 or LOC106560437 | 1748675
HMR_8353 | 3-dehydro-L-gulonate + H+ ⇌ CO2 + L-xylulose | cytosol | - | - | -
HMR_4590 | H+ + L-xylulose + NADPH → NADP+ + xylitol | cytosol | 1.1.1.10 | ENSSSAG00000043555 | 28341, 4397414, 6821187
HMR_4591 | NAD+ + xylitol → H+ + L-xylulose + NADH | cytosol | 1.1.1.15 | pecr or ENSSSAG00000051977 or LOC106605110 | 13373783
HMR_4592 | D-xylose + H+ + NADPH ⇌ NADP+ + xylitol | cytosol | 1.1.1.21 | LOC106609240 or LOC106609239 or ENSSSAG00000004893 or dkga or zgc:56622 or ENSSSAG00000038391 or ENSSSAG00000043161 or LOC106576053 or LOC106576054 or ENSSSAG00000076756 | -
HMR_4593 | NAD+ + xylitol → D-xylulose + H+ + NADH | cytosol | 1.1.1.9 | dhso or LOC106562152 | -
R09477: xylitol:NAD+ oxidoreductase | NAD+ + xylitol ⇌ D-xylose + H+ + NADH | cytosol | 1.1.1.307 | - | -
HMR_4594 | D-xylose + NADP+ → D-xylonolactone + H+ + NADPH | cytosol | 1.1.1.179 | LOC106562179 or ENSSSAG00000006641 or LOC106586438 or dhdh or dhdh.2 | -
HMR_8726 | ATP + D-ribulose → ADP + H+ + ribulose-5-phosphate | cytosol | - | rbks | -
HMR_8727 | H2O + UDP-glucuronate → D-glucuronate 1-phosphate + 2 H+ + UMP | cytosol | 2.4.1.117 | alg5 | -
HMR_8728 | D-glucuronate 1-phosphate + H2O → glucuronate + Pi | cytosol | - | - | -
R01476: ATP:D-glucuronate 1-phosphotransferase | ATP + glucuronate ⇌ ADP + D-glucuronate 1-phosphate | cytosol | 2.7.1.43 | - | -
HMR_8729 | H2O + UDP-glucuronate → glucuronate + H+ + UDP | cytosol | 4.1.1.35 | uxs1 or LOC106581982 | -

Genes: ENSSSAG00000043555, pecr, ENSSSAG00000051977, LOC106605110, LOC106609240, LOC106609239, ENSSSAG00000004893, dkga, zgc:56622, ENSSSAG00000038391, ENSSSAG00000043161, LOC106576053, LOC106576054, ENSSSAG00000076756, dhso, LOC106562152, LOC106562179, ENSSSAG00000006641, LOC106586438, dhdh, dhdh.2, xylb, LOC106584055, LOC106560437, cryl1, ENSSSAG00000062893, rbks, alg5, uxs1, LOC106581982